GMP biosynthesis in Methanobrevibacter olleyae

Class: Purine metabolism. Proteins placed by automatic annotation (unreviewed entries).

Sub-pathway: GMP from XMP (L-Gln route)
Step 1 of 1: GMP synthase (glutamine-hydrolyzing) (EC 6.3.5.2). Genes: guaAB (YLM1_0917, A0A126R080), guaAA (YLM1_0919, A0A126R0A3)
  XMP + L-glutamine + ATP + H2O = GMP + L-glutamate + AMP + diphosphate + 2 H(+) [RHEA:11680]
